A KEGG organism pathway
Organism: Novosphingobium pentaromativorans (Prokaryotes > Bacteria > Alphaproteobacteria > Novosphingobium)
Projected from a reference pathway through KEGG orthologs, so not all of it need apply to this organism.

## Reaction sequence 1
1) Propanoyl-CoA => (S)-Methylmalonyl-CoA. ATP + Propanoyl-CoA + HCO3- <=> ADP + Orthophosphate + (S)-Methylmalonyl-CoA (R01859, EC 6.4.1.3). Catalysed by propionyl-CoA carboxylase alpha subunit: JI59_01725; propionyl-CoA carboxylase beta subunit: JI59_01690.
2) (S)-Methylmalonyl-CoA <=> (R)-Methylmalonyl-CoA. (R)-Methylmalonyl-CoA <=> (S)-Methylmalonyl-CoA (R02765, EC 5.1.99.1). Catalysed by methylmalonyl-CoA/ethylmalonyl-CoA epimerase: JI59_01700.
3) (R)-Methylmalonyl-CoA <=> Succinyl-CoA (R00833, EC 5.4.99.2). Catalysed by methylmalonyl-CoA mutase: JI59_01705.

## Reaction sequence 2 (genes listed for only part of it)
1) L-Leucine <=> 4-Methyl-2-oxopentanoate. L-Leucine + 2-Oxoglutarate <=> 4-Methyl-2-oxopentanoate + L-Glutamate (R01090, EC 2.6.1.42). Catalysed by branched-chain amino acid aminotransferase: JI59_17920.
2) 4-Methyl-2-oxopentanoate + Enzyme N6-(lipoyl)lysine => [Dihydrolipoyllysine-residue (2-methylpropanoyl)transferase] S-(3-methylbutanoyl)dihydrolipoyllysine. 4-Methyl-2-oxopentanoate + Thiamin diphosphate <=> 3-Methyl-1-hydroxybutyl-ThPP + CO2 (R07601, EC 1.2.4.4). Catalysed by 2-oxoisovalerate dehydrogenase E1 component subunit alpha: JI59_02115; 2-oxoisovalerate dehydrogenase E1 component subunit beta: JI59_02120. Then: 3-Methyl-1-hydroxybutyl-ThPP + Enzyme N6-(lipoyl)lysine <=> [Dihydrolipoyllysine-residue (2-methylpropanoyl)transferase] S-(3-methylbutanoyl)dihydrolipoyllysine + Thiamin diphosphate (R07602, EC 1.2.4.4). Catalysed by 2-oxoisovalerate dehydrogenase E1 component subunit alpha: JI59_02115; 2-oxoisovalerate dehydrogenase E1 component subunit beta: JI59_02120.
3) [Dihydrolipoyllysine-residue (2-methylpropanoyl)transferase] S-(3-methylbutanoyl)dihydrolipoyllysine => 3-Methylbutanoyl-CoA + Enzyme N6-(dihydrolipoyl)lysine. 3-Methylbutanoyl-CoA + Enzyme N6-(dihydrolipoyl)lysine <=> CoA + [Dihydrolipoyllysine-residue (2-methylpropanoyl)transferase] S-(3-methylbutanoyl)dihydrolipoyllysine (R04097, EC 2.3.1.168). Catalysed by 2-oxoisovalerate dehydrogenase E2 component (dihydrolipoyl transacylase): JI59_02125.
4) Enzyme N6-(dihydrolipoyl)lysine => Enzyme N6-(lipoyl)lysine. Enzyme N6-(dihydrolipoyl)lysine + NAD+ <=> Enzyme N6-(lipoyl)lysine + NADH + H+ (R07618, EC 1.8.1.4). Catalysed by dihydrolipoyl dehydrogenase: JI59_03665, JI59_15535.
5) From the product of step 3: 3-Methylbutanoyl-CoA => 3-Methylcrotonyl-CoA. 3-Methylbutanoyl-CoA + FAD <=> 3-Methylcrotonyl-CoA + FADH2 (R04095, EC 1.3.8.4, 1.3.8.7). Catalysed by acyl-CoA dehydrogenase: JI59_08610, JI59_21635; isovaleryl-CoA dehydrogenase: JI59_19415.
6) 3-Methylcrotonyl-CoA => 3-Methylglutaconyl-CoA. ATP + 3-Methylcrotonyl-CoA + HCO3- <=> ADP + Orthophosphate + 3-Methylglutaconyl-CoA (R04138, EC 6.4.1.4). Catalysed by 3-methylcrotonyl-CoA carboxylase alpha subunit: JI59_12555; 3-methylcrotonyl-CoA carboxylase beta subunit: JI59_12550.
7) 3-Methylglutaconyl-CoA <=> (S)-3-Hydroxy-3-methylglutaryl-CoA. Reaction R02085. No gene is listed for this step.
8) (S)-3-Hydroxy-3-methylglutaryl-CoA => Acetoacetate. (S)-3-Hydroxy-3-methylglutaryl-CoA <=> Acetyl-CoA + Acetoacetate (R01360, EC 4.1.3.4). Catalysed by hydroxymethylglutaryl-CoA lyase: JI59_21855.

## Further reactions
  L-Leucine <=> 4-Methyl-2-oxopentanoate. L-Leucine + H2O + NAD+ <=> 4-Methyl-2-oxopentanoate + Ammonia + NADH + H+ (R01088, EC 1.4.1.9). Catalysed by leucine dehydrogenase: JI59_22340.
  3-Methyl-2-oxobutanoic acid + Thiamin diphosphate => 2-Methyl-1-hydroxypropyl-ThPP. 3-Methyl-2-oxobutanoic acid + Thiamin diphosphate <=> 2-Methyl-1-hydroxypropyl-ThPP + CO2 (R07599, EC 1.2.4.4). Catalysed by 2-oxoisovalerate dehydrogenase E1 component subunit alpha: JI59_02115; 2-oxoisovalerate dehydrogenase E1 component subunit beta: JI59_02120.
  2-Methyl-1-hydroxypropyl-ThPP + Enzyme N6-(lipoyl)lysine <=> [Dihydrolipoyllysine-residue (2-methylpropanoyl)transferase] S-(2-methylpropanoyl)dihydrolipoyllysine + Thiamin diphosphate (R07600, EC 1.2.4.4). Catalysed by 2-oxoisovalerate dehydrogenase E1 component subunit alpha: JI59_02115; 2-oxoisovalerate dehydrogenase E1 component subunit beta: JI59_02120.
  (S)-3-Methyl-2-oxopentanoic acid + Thiamin diphosphate => 2-Methyl-1-hydroxybutyl-ThPP. (S)-3-Methyl-2-oxopentanoic acid + Thiamin diphosphate <=> 2-Methyl-1-hydroxybutyl-ThPP + CO2 (R07603, EC 1.2.4.4). Catalysed by 2-oxoisovalerate dehydrogenase E1 component subunit alpha: JI59_02115; 2-oxoisovalerate dehydrogenase E1 component subunit beta: JI59_02120.
  Enzyme N6-(lipoyl)lysine + 2-Methyl-1-hydroxybutyl-ThPP => [Dihydrolipoyllysine-residue (2-methylpropanoyl)transferase] S-(2-methylbutanoyl)dihydrolipoyllysine + Thiamin diphosphate. 2-Methyl-1-hydroxybutyl-ThPP + Enzyme N6-(lipoyl)lysine <=> [Dihydrolipoyllysine-residue (2-methylpropanoyl)transferase] S-(2-methylbutanoyl)dihydrolipoyllysine + Thiamin diphosphate (R07604, EC 1.2.4.4). Catalysed by 2-oxoisovalerate dehydrogenase E1 component subunit alpha: JI59_02115; 2-oxoisovalerate dehydrogenase E1 component subunit beta: JI59_02120.
  [Dihydrolipoyllysine-residue (2-methylpropanoyl)transferase] S-(2-methylbutanoyl)dihydrolipoyllysine => (S)-2-Methylbutanoyl-CoA + Enzyme N6-(dihydrolipoyl)lysine. (S)-2-Methylbutanoyl-CoA + Enzyme N6-(dihydrolipoyl)lysine <=> CoA + [Dihydrolipoyllysine-residue (2-methylpropanoyl)transferase] S-(2-methylbutanoyl)dihydrolipoyllysine (R03174, EC 2.3.1.168). Catalysed by 2-oxoisovalerate dehydrogenase E2 component (dihydrolipoyl transacylase): JI59_02125.
  (S)-2-Methylbutanoyl-CoA => 2-Methylbut-2-enoyl-CoA. (S)-2-Methylbutanoyl-CoA + Acceptor <=> 2-Methylbut-2-enoyl-CoA + Reduced acceptor (R03172, EC 1.3.8.7). Catalysed by acyl-CoA dehydrogenase: JI59_08610, JI59_21635.
  2-Methylbut-2-enoyl-CoA => (2S,3S)-3-Hydroxy-2-methylbutanoyl-CoA. (2S,3S)-3-Hydroxy-2-methylbutanoyl-CoA <=> 2-Methylbut-2-enoyl-CoA + H2O (R04204, EC 4.2.1.17). Catalysed by enoyl-CoA hydratase: JI59_18040.
  2-Methylacetoacetyl-CoA => Propanoyl-CoA + Acetyl-CoA. Propanoyl-CoA + Acetyl-CoA <=> CoA + 2-Methylacetoacetyl-CoA (R00927, EC 2.3.1.16). Catalysed by acetyl-CoA acyltransferase: JI59_09705, JI59_12985, JI59_17690.
  Acetyl-CoA <=> Acetoacetyl-CoA. 2 Acetyl-CoA <=> CoA + Acetoacetyl-CoA (R00238, EC 2.3.1.16, 2.3.1.9). Catalysed by acetyl-CoA C-acetyltransferase: JI59_01695, JI59_02890, JI59_08635, JI59_09705, JI59_17580, JI59_21575; acetyl-CoA acyltransferase: JI59_09705, JI59_12985, JI59_17690.
  [Dihydrolipoyllysine-residue (2-methylpropanoyl)transferase] S-(2-methylpropanoyl)dihydrolipoyllysine => 2-Methylpropanoyl-CoA + Enzyme N6-(dihydrolipoyl)lysine. 2-Methylpropanoyl-CoA + Enzyme N6-(dihydrolipoyl)lysine <=> CoA + [Dihydrolipoyllysine-residue (2-methylpropanoyl)transferase] S-(2-methylpropanoyl)dihydrolipoyllysine (R02662, EC 2.3.1.168). Catalysed by 2-oxoisovalerate dehydrogenase E2 component (dihydrolipoyl transacylase): JI59_02125.
  2-Methylpropanoyl-CoA => 2-Methylprop-2-enoyl-CoA. 2-Methylpropanoyl-CoA + Acceptor <=> 2-Methylprop-2-enoyl-CoA + Reduced acceptor (R02661, EC 1.3.8.7). Catalysed by acyl-CoA dehydrogenase: JI59_08610, JI59_21635.
  2-Methylprop-2-enoyl-CoA => (S)-3-Hydroxyisobutyryl-CoA. 2-Methylprop-2-enoyl-CoA + H2O <=> (S)-3-Hydroxyisobutyryl-CoA (R04224, EC 4.2.1.17). Catalysed by enoyl-CoA hydratase: JI59_18040.
  (S)-3-Hydroxyisobutyrate <=> (S)-Methylmalonate semialdehyde. (S)-3-Hydroxyisobutyrate + NAD+ <=> (S)-Methylmalonate semialdehyde + NADH + H+ (R05066, EC 1.1.1.31). Catalysed by 3-hydroxyisobutyrate dehydrogenase: JI59_09110, JI59_18045.
  (S)-Methylmalonate semialdehyde => Methylmalonate. (S)-Methylmalonate semialdehyde + NAD+ + H2O <=> Methylmalonate + NADH + H+ (R03869, EC 1.2.1.3). Catalysed by aldehyde dehydrogenase (NAD+): JI59_08400, JI59_09685, JI59_17555, JI59_20350, JI59_21495, JI59_22690.
  Methylmalonate => (R)-Methylmalonyl-CoA. Methylmalonate + CoA + ATP <=> (R)-Methylmalonyl-CoA + AMP + Diphosphate (R03383, EC 6.2.1.-). Catalysed by malonyl-CoA/methylmalonyl-CoA synthetase: JI59_06435.
  3-Methylcrotonyl-CoA <=> 3-Hydroxyisovaleryl-CoA. 3-Hydroxyisovaleryl-CoA <=> 3-Methylcrotonyl-CoA + H2O (R04137, EC 4.2.1.17). Catalysed by enoyl-CoA hydratase: JI59_18040.
  Acetoacetate <=> Acetoacetyl-CoA. Succinyl-CoA + Acetoacetate <=> Succinate + Acetoacetyl-CoA (R00410, EC 2.8.3.5). Catalysed by 3-oxoacid CoA-transferase subunit A: JI59_08620, JI59_12465; 3-oxoacid CoA-transferase subunit B: JI59_08615, JI59_12470.
  L-Valine <=> 3-Methyl-2-oxobutanoic acid. L-Valine + 2-Oxoglutarate <=> 3-Methyl-2-oxobutanoic acid + L-Glutamate (R01214, EC 2.6.1.42). Catalysed by branched-chain amino acid aminotransferase: JI59_17920.
  L-Valine <=> 3-Methyl-2-oxobutanoic acid. L-Valine + H2O + NAD+ <=> 3-Methyl-2-oxobutanoic acid + Ammonia + NADH + H+ (R01434, EC 1.4.1.9). Catalysed by leucine dehydrogenase: JI59_22340.
  2-Methyl-3-oxopropanoate => Propanoyl-CoA. 2-Methyl-3-oxopropanoate + CoA + NAD+ <=> Propanoyl-CoA + CO2 + NADH + H+ (R00922, EC 1.2.1.27). Catalysed by malonate-semialdehyde dehydrogenase (acetylating) / methylmalonate-semialdehyde dehydrogenase: JI59_08675.
  L-Isoleucine <=> (S)-3-Methyl-2-oxopentanoic acid. L-Isoleucine + 2-Oxoglutarate <=> (S)-3-Methyl-2-oxopentanoic acid + L-Glutamate (R02199, EC 2.6.1.42). Catalysed by branched-chain amino acid aminotransferase: JI59_17920.
  L-3-Aminoisobutanoate <=> (S)-Methylmalonate semialdehyde. L-Alanine + (S)-Methylmalonate semialdehyde <=> Pyruvate + L-3-Aminoisobutanoate (R04187, EC 2.6.1.18). Catalysed by beta-alanine--pyruvate transaminase: JI59_22035.

## Compounds on the reference map, across all species
Acetyl-CoA; Thiamin diphosphate; Succinyl-CoA; Propanoyl-CoA; L-Leucine; 3-Methyl-2-oxobutanoic acid; Acetoacetate; L-Valine; 4-Methyl-2-oxopentanoate; Acetoacetyl-CoA; 2-Methyl-3-oxopropanoate; (S)-3-Hydroxy-3-methylglutaryl-CoA; L-Isoleucine; 2-Methylpropanoyl-CoA; (S)-3-Methyl-2-oxopentanoic acid; (S)-Methylmalonyl-CoA; (R)-3-Amino-2-methylpropanoate; (R)-Methylmalonyl-CoA; Methylmalonate; 3-Methylbutanoyl-CoA; 3-Methylcrotonyl-CoA; 3-Methylglutaconyl-CoA; L-3-Aminoisobutanoate; 2-Methylacetoacetyl-CoA; 2-Methylbut-2-enoyl-CoA; 2-Methylprop-2-enoyl-CoA; (2S,3S)-3-Hydroxy-2-methylbutanoyl-CoA; Branched chain fatty acid; 3-Hydroxyisovaleryl-CoA; (S)-3-Hydroxyisobutyryl-CoA; (S)-3-Hydroxyisobutyrate; (S)-Methylmalonate semialdehyde; Enzyme N6-(lipoyl)lysine; Enzyme N6-(dihydrolipoyl)lysine; 3-Methyl-1-hydroxybutyl-ThPP; [Dihydrolipoyllysine-residue (2-methylpropanoyl)transferase] S-(3-methylbutanoyl)dihydrolipoyllysine; 2-Methyl-1-hydroxypropyl-ThPP; [Dihydrolipoyllysine-residue (2-methylpropanoyl)transferase] S-(2-methylpropanoyl)dihydrolipoyllysine; 2-Methyl-1-hydroxybutyl-ThPP; [Dihydrolipoyllysine-residue (2-methylpropanoyl)transferase] S-(2-methylbutanoyl)dihydrolipoyllysine; (S)-2-Methylbutanoyl-CoA; 3-Hydroxyisovalerate

Name of this pathway: Valine, leucine and isoleucine degradation - Novosphingobium pentaromativorans
KEGG pathway npn00280
Class: Metabolism > Amino acid metabolism

## Modules complete in this genome
  Propanoyl-CoA metabolism, propanoyl-CoA => succinyl-CoA (M00741)

## Related pathways
  Citrate cycle (TCA cycle); Pyrimidine metabolism; Valine, leucine and isoleucine biosynthesis; Propanoate metabolism; Terpenoid backbone biosynthesis
